Pathway: Homologous recombination - Lacibacter sediminis
KEGG pathway lacs03440
Organism: Lacibacter sediminis (Prokaryotes > Bacteria > Bacteroidota > Lacibacter)
Derived from the reference map by orthology, which does not show that the pathway is active here.
Class: Genetic Information Processing > Replication and repair

Homologous recombination (HR) is essential for the accurate repair of DNA double-strand breaks (DSBs), potentially lethal lesions. HR takes place in the late S-G2 phase of the cell cycle and involves the generation of a single-stranded region of DNA, followed by strand invasion, formation of a Holliday junction, DNA synthesis using the intact strand as a template, branch migration and resolution. It is investigated that RecA/Rad51 family proteins play a central role. The breast cancer susceptibility protein Brca2 and the RecQ helicase BLM (Bloom syndrome mutated) are tumor suppressors that maintain genome integrity, at least in part, through HR.

## Genes
* recJ (H4075_03975): single-stranded-DNA-specific exonuclease RecJ [K07462; EC 3.1.-.-]
* H4075_14810: single-stranded DNA-binding protein [K03111]
* ssb (H4075_17600): single-stranded DNA-binding protein [K03111]
* H4075_19595: single-stranded DNA-binding protein [K03111]
* recF (H4075_09425): DNA replication and repair protein RecF [K03629]
* recO (H4075_18935): DNA repair protein RecO [K03584]
* recR (H4075_02370): recombination protein RecR [K06187]
* recA (H4075_00925): recombinase RecA [K03553]
* polA (H4075_20350): DNA polymerase I [K02335; EC 2.7.7.7]
* ruvA (H4075_04130): Holliday junction branch migration protein RuvA [K03550]
* ruvB (H4075_18330): Holliday junction branch migration DNA helicase RuvB [K03551; EC 5.6.2.4]
* ruvC (H4075_18430): crossover junction endodeoxyribonuclease RuvC [K01159; EC 3.1.21.10]
* recG (H4075_03560): ATP-dependent DNA helicase RecG [K03655; EC 5.6.2.4]
* dnaE (H4075_09040): DNA polymerase III subunit alpha [K02337; EC 2.7.7.7]
* dnaN (H4075_21550): DNA polymerase III subunit beta [K02338; EC 2.7.7.7]
* H4075_17070: DNA polymerase III subunit gamma/tau [K02343; EC 2.7.7.7]
* holA (H4075_11990): DNA polymerase III subunit delta [K02340; EC 2.7.7.7]
* H4075_01650: hypothetical protein [K02341; EC 2.7.7.7]
* H4075_10290: GIY-YIG nuclease family protein [K02342; EC 2.7.7.7]
* H4075_12500: 3'-5' exonuclease [K02342; EC 2.7.7.7]
* priA (H4075_04790): primosomal protein N' [K04066; EC 5.6.2.4]
